MapMan bin: RNA processing > organelle machinery > RNA modification > C-to-U RNA editing > PPR-type RNA editing factor activities > RNA editing factor (MEF22)
Species: Actinidia chinensis
Database: MapMan bin assignment (PLAZA 5.0)
Identifier: 16.11.3.3.4.17
Parent bin: RNA processing > organelle machinery > RNA modification > C-to-U RNA editing > PPR-type RNA editing factor activities

Genes assigned to this bin (1):
- Actinidia07257
